MapMan bin: Enzyme classification > EC_3 hydrolases > EC_3.5 hydrolase acting on carbon-nitrogen bond, other than peptide bond
Species: Petunia axillaris
Database: MapMan bin assignment (PLAZA 5.0)
Identifier: 50.3.5
Parent bin: Enzyme classification > EC_3 hydrolases

Genes assigned to this bin (4):
Peaxi162Scf00237g01412, Peaxi162Scf00362g00143, Peaxi162Scf00320g00617, Peaxi162Scf00485g00104
